DTDP-L-rhamnose biosynthesis in Nocardioides perillae

Class: Carbohydrate biosynthesis. Proteins placed by automatic annotation (unreviewed entries).

Other members. Genes: BJ989_001021 (A0A7Y9UL59)
